Metabolic network seed_Opt224308_1 of Bacillus subtilis (strain 168): one group of reactions.

- Arbutin 6-phosphate glucohydrolase (rxn03481): beta-D-glucose 6-phosphate + hydroquinone <=> arbutin 6-phosphate + H2O [cytoplasm]. Genes: peg.3861 or peg.342 or peg.3931 or peg.4017
- Salicin 6-phosphate glucohydrolase (rxn03482): beta-D-glucose 6-phosphate + salicyl alcohol <=> salicin-6-phosphate + H2O [cytoplasm]. Genes: peg.3861 or peg.342 or peg.3931 or peg.4017
- Lactose galactohydrolase (rxn00816): D-galactose + D-glucose <=> alpha-lactose + H2O [cytoplasm]. Genes: peg.708 or peg.3419
- R03634 (rxn02596): D-galactose + raffinose <=> stachyose + H2O [cytoplasm]. Genes: peg.3033
- Isomaltose 6-alpha-D-glucanohydrolase (rxn01259): 2 D-glucose <=> isomaltose + H2O [cytoplasm]. Genes: peg.285
- R05549 (rxn03838): D-galactose + melibiose <=> (2R,3R,4S,5S,6R)-6-[[(2S,3R,4S,5R,6R)-3,4,5-Trihydroxy-6-[[(2S,3R,4S,5R,6R)-3,4,5-trihydroxy-6-(hydroxymethyl)oxan-2-yl]oxymethyl]oxan-2-yl]oxymethyl]oxane-2,3,4,5-tetrol + H2O [cytoplasm]. Genes: peg.3033
- Raffinose galactohydrolase (rxn00818): D-galactose + sucrose <=> raffinose + H2O [cytoplasm]. Genes: peg.3033
- Raffinose fructohydrolase (rxn01737): raffinose + H2O <=> D-fructose + melibiose [cytoplasm]. Genes: peg.3809
- sucrose glucohydrolase (rxn00575): D-glucose + D-fructose <=> sucrose + H2O [cytoplasm]. Genes: peg.285
- cellobiose glucohydrolase (rxn00222): 2 D-glucose <=> D-cellobiose + H2O [cytoplasm]. Genes: peg.584 or peg.342 or peg.3931
- beta-glucosidase (methyl-alpha-D-glucoside) (rxn09978): D-glucose + methanol <=> methyl alpha-D-glucopyranoside + H2O [cytoplasm]. Genes: peg.584 or peg.342 or peg.3931
- S-Adenosyl-L-homocysteine homocysteinylribohydrolase (rxn00143): S-adenosyl-L-homocysteine + H2O <=> S-(5-deoxy-D-ribos-5-yl)-L-homocysteine + adenine [cytoplasm]. Genes: peg.2730
- Sucrose 6-phosphate fructohydrolase (rxn02760): D-glucose 6-phosphate + D-fructose <=> sucrose 6(F)-phosphate + H2O [cytoplasm]. Genes: peg.3809
- 6-phospho-beta-glucosidase (rxn09992): D-glucose 6-phosphate + salicyl alcohol <=> salicin-6-phosphate + H2O [cytoplasm]. Genes: peg.3861 or peg.342 or peg.3931 or peg.4017
- Arbutin 6-phosphate glucohydrolase (rxn08025): D-glucose 6-phosphate + hydroquinone <=> arbutin 6-phosphate + H2O [cytoplasm]. Genes: peg.3861 or peg.342 or peg.3931 or peg.4017
- Methylthioadenosine methylthioribohydrolase (rxn01021): S-methyl-5'-thioadenosine + H2O <=> adenine + 5-(methylsulfanyl)-D-ribose [cytoplasm]. Genes: peg.2730
- 6-phospho-beta-D-glucosyl-(1->4)-D-glucose 6-phosphoglucohydrolase (rxn00608): D-glucose 6-phosphate + D-glucose + 2 H(+) <=> 6-phospho-beta-D-glucosyl-(1->4)-beta-D-glucose + H2O [cytoplasm]. Genes: peg.3861 or peg.342 or peg.3931 or peg.4017
- Maltose-6'-phosphate 6-phosphoglucohydrolase (rxn00607): D-glucose 6-phosphate + D-glucose <=> alpha-maltose 6'-phosphate + H2O [cytoplasm]. Genes: peg.818
- Maltodextrin glucosidase (maltoheptaose) (rxn08936): alpha-maltoheptaose + H2O <=> alpha-maltohexaose + D-glucose [cytoplasm]. Genes: peg.285
- cellobiose glucohydrolase (rxn00020): 2 beta-D-glucose <=> D-cellobiose + H2O [cytoplasm]. Genes: peg.584 or peg.342 or peg.3931
- maltose glucohydrolase (rxn00022): 2 D-glucose <=> D-maltose + H2O [cytoplasm]. Genes: peg.285 or peg.3132
- melibiose galactohydrolase (rxn00817): D-galactose + D-glucose <=> melibiose + H2O [cytoplasm]. Genes: peg.3033
- Maltodextrin glucosidase (maltotriose) (rxn05746): D-glucose + D-maltose <=> alpha-maltotriose + H2O [cytoplasm]. Genes: peg.285
- Maltodextrin glucosidase (maltopentaose) (rxn08934): alpha-maltopentaose + H2O <=> D-glucose + alpha-maltotetraose [cytoplasm]. Genes: peg.285
- Maltodextrin glucosidase (maltohexaose) (rxn08935): alpha-maltopentaose + D-glucose <=> alpha-maltohexaose + H2O [cytoplasm]. Genes: peg.285
- chitobiose N-acetylglucosaminohydrolase (rxn00016): N,N'-diacetylchitobiose + H2O <=> 2 N-acetyl-D-glucosamine [cytoplasm]. Genes: peg.166
- alpha,alpha-Trehalose-6-phosphate phosphoglucohydrolase (rxn00606): D-glucose 6-phosphate + D-glucose <=> alpha,alpha-trehalose 6-phosphate + H2O [cytoplasm]. Genes: peg.781
- beta-glucosidase (rxn09979): Beta Methylglucoside + H2O <=> D-glucose + methanol [cytoplasm]. Genes: peg.584 or peg.342 or peg.3931

Group: Hydrolases: glycosylases (EC 3.2)
